Organism: Allium sativum
Source: MapMan bin assignment (PLAZA 5.0)

Genes assigned to this bin (1):
- Asa6G04859

MapMan bin: Protein translocation > mitochondrion > inner mitochondrion membrane TIM22 insertion system > component Tim22
Identifier: 23.2.4.1
Parent bin: Protein translocation > mitochondrion > inner mitochondrion membrane TIM22 insertion system
